L-leucine biosynthesis in Isosphaera pallida ATCC 43644

Class: Amino-acid biosynthesis. Proteins placed by automatic annotation (unreviewed entries).

Sub-pathway: L-leucine from 3-methyl-2-oxobutanoate
Step 1 of 4: 2-isopropylmalate synthase (EC 2.3.3.13). Genes: leuA (Isop_2669, E8QZU8)
  3-methyl-2-oxobutanoate + acetyl-CoA + H2O = (2S)-2-isopropylmalate + CoA + H(+) [RHEA:21524]
Step 2 of 4: 3-isopropylmalate dehydratase (EC 4.2.1.33). Genes: Isop_2734 (E8R0H0), leuC (Isop_2735, E8R0H1)
  (2R,3S)-3-isopropylmalate = (2S)-2-isopropylmalate [RHEA:32287]
Step 4 of 4: branched-chain-amino-acid transaminase (EC 2.6.1.42). Genes: ilvE (Isop_2674, E8QZV3)
  L-valine + 2-oxoglutarate = 3-methyl-2-oxobutanoate + L-glutamate [RHEA:24813]
  L-isoleucine + 2-oxoglutarate = (S)-3-methyl-2-oxopentanoate + L-glutamate [RHEA:24801]
  L-leucine + 2-oxoglutarate = 4-methyl-2-oxopentanoate + L-glutamate [RHEA:18321]
